A KEGG organism pathway
Organism: Flavobacterium sediminilitoris (Prokaryotes > Bacteria > Bacteroidota > Flavobacterium)
Genes are placed on KEGG's reference pathway by orthology. The organism may not use every step.

[Reaction sequence 1]
1) L-Methionine => S-Adenosyl-L-methionine. Orthophosphate + Diphosphate + S-Adenosyl-L-methionine <=> ATP + L-Methionine + H2O (R00177, EC 2.5.1.6). Catalysed by S-adenosylmethionine synthetase: metK (LXD69_03660).
2) S-Adenosyl-L-methionine => S-Adenosyl-L-homocysteine. S-Adenosyl-L-methionine + DNA cytosine <=> S-Adenosyl-L-homocysteine + 5-Methylcytosine in DNA (R04858, EC 2.1.1.37). Catalysed by DNA (cytosine-5)-methyltransferase 1: LXD69_07205, LXD69_09990, dcm (LXD69_10085), LXD69_16475.
3) S-Adenosyl-L-homocysteine => L-Homocysteine. S-Adenosyl-L-homocysteine + H2O <=> Adenosine + L-Homocysteine (R00192, EC 3.13.2.1). Catalysed by adenosylhomocysteinase: ahcY (LXD69_03345).
4) L-Serine + L-Homocysteine => L-Cystathionine. L-Serine + L-Homocysteine <=> L-Cystathionine + H2O (R01290, EC 4.2.1.22). Catalysed by cystathionine beta-synthase: LXD69_09180, LXD69_10340.

[Reaction sequence 2]
1) L-Serine <=> O-Acetyl-L-serine. L-Serine + Acetyl-CoA <=> O-Acetyl-L-serine + CoA (R00586, EC 2.3.1.30). Catalysed by serine O-acetyltransferase: LXD69_03645.
2) O-Acetyl-L-serine + Hydrogen sulfide => L-Cysteine. O-Acetyl-L-serine + Hydrogen sulfide <=> L-Cysteine + Acetate (R00897, EC 2.5.1.47). Catalysed by cysteine synthase: cysK (LXD69_03640).

[Reaction sequence 3 (genes listed for only part of it)]
1) L-Aspartate => 4-Phospho-L-aspartate. ATP + L-Aspartate <=> ADP + 4-Phospho-L-aspartate (R00480, EC 2.7.2.4). Catalysed by aspartate kinase: LXD69_03875; bifunctional aspartokinase / homoserine dehydrogenase 1: thrA (LXD69_03600), thrA (LXD69_16005).
2) 4-Phospho-L-aspartate => L-Aspartate 4-semialdehyde. L-Aspartate 4-semialdehyde + Orthophosphate + NADP+ <=> 4-Phospho-L-aspartate + NADPH + H+ (R02291, EC 1.2.1.11). Catalysed by aspartate-semialdehyde dehydrogenase: LXD69_03935.
3) L-Aspartate 4-semialdehyde <=> L-Homoserine. L-Homoserine + NAD+ <=> L-Aspartate 4-semialdehyde + NADH + H+ (R01773, EC 1.1.1.3). Catalysed by bifunctional aspartokinase / homoserine dehydrogenase 1: thrA. Alternatively: L-Homoserine + NADP+ <=> L-Aspartate 4-semialdehyde + NADPH + H+ (R01775, EC 1.1.1.3). Catalysed by bifunctional aspartokinase / homoserine dehydrogenase 1: thrA.
4) L-Homoserine <=> O-Succinyl-L-homoserine. Reaction R01777. No gene is listed for this step.
5) O-Succinyl-L-homoserine => L-Cystathionine. Reaction R03260. No gene is listed for this step.
6) From the product of step 3: L-Homoserine => O-Phospho-L-homoserine. ATP + L-Homoserine <=> ADP + O-Phospho-L-homoserine (R01771, EC 2.7.1.39). Catalysed by homoserine kinase: LXD69_16010.
7) O-Phospho-L-homoserine => L-Cystathionine. Reaction R13363. No gene is listed for this step.
8) L-Cystathionine => L-Homocysteine. L-Cystathionine + H2O <=> L-Homocysteine + Ammonia + Pyruvate (R01286, EC 4.4.1.13). Catalysed by cysteine-S-conjugate beta-lyase: LXD69_04415.
9) L-Homocysteine => L-Methionine. 5-Methyltetrahydrofolate + L-Homocysteine <=> Tetrahydrofolate + L-Methionine (R00946, EC 2.1.1.13). Catalysed by 5-methyltetrahydrofolate--homocysteine methyltransferase: metH (LXD69_03585). Alternatively: 5-Methyltetrahydropteroyltri-L-glutamate + L-Homocysteine <=> Tetrahydropteroyltri-L-glutamate + L-Methionine (R04405, EC 2.1.1.14). Catalysed by 5-methyltetrahydropteroyltriglutamate--homocysteine methyltransferase: metE (LXD69_03805).

[Further reactions]
* L-Methionine => Methanethiol. L-Methionine + H2O <=> Methanethiol + Ammonia + 2-Oxobutanoate (R00654, EC 4.4.1.11). Catalysed by methionine-gamma-lyase: LXD69_01305.
* Methanethiol => L-Methionine. O-Acetyl-L-homoserine + Methanethiol <=> L-Methionine + Acetate (R00651, EC 2.5.1.49). Catalysed by O-acetylhomoserine (thiol)-lyase: LXD69_03610.
* O-Acetyl-L-homoserine => L-Homocysteine. O-Acetyl-L-homoserine + Hydrogen sulfide <=> L-Homocysteine + Acetate (R01287, EC 2.5.1.49). Catalysed by O-acetylhomoserine (thiol)-lyase: LXD69_03610.
* O-Acetyl-L-homoserine => L-Homocysteine. O-Acetyl-L-homoserine + Thiosulfate + Thioredoxin + H+ <=> L-Homocysteine + Sulfite + Thioredoxin disulfide + Acetate (R02026). Catalysed by O-acetylhomoserine (thiol)-lyase: LXD69_03610.
* 2-Oxobutanoate <=> (S)-2-Aminobutanoate. (S)-2-Aminobutanoate + 2-Oxoglutarate <=> 2-Oxobutanoate + L-Glutamate (R10991, EC 2.6.1.42). Catalysed by branched-chain amino acid aminotransferase: LXD69_09000, LXD69_09695, LXD69_12830.
* O-Succinyl-L-homoserine => L-Homocysteine. O-Succinyl-L-homoserine + Hydrogen sulfide <=> L-Homocysteine + Succinate (R01288, EC 2.5.1.-). Catalysed by O-succinylhomoserine sulfhydrylase: LXD69_03595.
* L-Cysteine <=> Pyruvate. L-Cysteine + H2O <=> Hydrogen sulfide + Pyruvate + Ammonia (R00782, EC 4.4.1.13). Catalysed by cysteine-S-conjugate beta-lyase: LXD69_04415.
* 3-Sulfino-L-alanine => 3-Sulfinylpyruvate. 3-Sulfino-L-alanine + 2-Oxoglutarate <=> 3-Sulfinylpyruvate + L-Glutamate (R02619, EC 2.6.1.1). Catalysed by aspartate aminotransferase: LXD69_02530, LXD69_16790.
* Mercaptopyruvate => Pyruvate. Mercaptopyruvate + Thioredoxin <=> Hydrogen sulfide + Pyruvate + Thioredoxin disulfide (R03105, EC 2.8.1.2). Catalysed by thiosulfate/3-mercaptopyruvate sulfurtransferase: LXD69_17765.
* L-Cysteine <=> Mercaptopyruvate. L-Cysteine + 2-Oxoglutarate <=> Mercaptopyruvate + Glutamate (R00896, EC 2.6.1.1). Catalysed by aspartate aminotransferase: LXD69_02530, LXD69_16790.
* L-Cysteate <=> 3-Sulfopyruvate. L-Cysteate + 2-Oxoglutarate <=> 3-Sulfopyruvate + L-Glutamate (R02433, EC 2.6.1.1). Catalysed by aspartate aminotransferase: LXD69_02530, LXD69_16790.
* L-Cystine => Thiocysteine. L-Cystine + H2O <=> Pyruvate + Ammonia + Thiocysteine (R02408, EC 4.4.1.13). Catalysed by cysteine-S-conjugate beta-lyase: LXD69_04415.
* L-Serine => Dehydroalanine. L-Serine <=> Dehydroalanine + H2O (R00590, EC 4.3.1.17). Catalysed by L-serine dehydratase: LXD69_15220.
* O-Phospho-L-serine <=> 3-Phosphonooxypyruvate. O-Phospho-L-serine + 2-Oxoglutarate <=> 3-Phosphonooxypyruvate + L-Glutamate (R04173, EC 2.6.1.52). Catalysed by phosphoserine aminotransferase: serC (LXD69_17480).
* 3-Phosphonooxypyruvate <=> 3-Phospho-D-glycerate. 3-Phospho-D-glycerate + NAD+ <=> 3-Phosphonooxypyruvate + NADH + H+ (R01513, EC 1.1.1.95). Catalysed by D-3-phosphoglycerate dehydrogenase / 2-oxoglutarate reductase: LXD69_17485.
* O-Phospho-L-serine => L-Cysteine. O-Phospho-L-serine + Hydrogen sulfide <=> L-Cysteine + Orthophosphate (R07274, EC 2.5.1.47). Catalysed by cysteine synthase: cysK.
* L-Methionine S-oxide => L-Methionine. L-Methionine + Thioredoxin disulfide + H2O <=> L-Methionine S-oxide + Thioredoxin (R02025, EC 1.8.4.14). Catalysed by L-methionine (R)-S-oxide reductase: LXD69_08645.
* (2R)-3-Sulfolactate <=> 3-Sulfopyruvate. (2R)-3-Sulfolactate + NAD+ <=> 3-Sulfopyruvate + NADH + H+ (R07136, EC 1.1.1.37). Catalysed by malate dehydrogenase: mdh (LXD69_12055).

This pathway is Cysteine and methionine metabolism - Flavobacterium sediminilitoris.
KEGG pathway fsd00270
Class: Metabolism > Amino acid metabolism

[Modules complete in this genome]
* Cysteine biosynthesis, serine => cysteine (M00021)
* Methionine degradation (M00035)
